L-aspartate degradation I

Organism: Capsella grandiflora
Source: CgrandifloraCyc enzyme list, placed on PMN pathways by enzyme name (computationally predicted pathway/genome database)

Steps:
1. L-aspartate + 2-oxoglutarate <=> oxaloacetate + L-glutamate (EC 2.6.1.1; ASPAMINOTRANS-RXN)
   enzyme: aspartate transaminase, encoded by Cagra.3217s0008, Cagra.1268s0045, Cagra.0568s0159, Cagra.0277s0012, Cagra.7526s0002, Cagra.1670s0008, Cagra.1670s0022, Cagra.12385s0005, Cagra.1393s0003

Genes (9): Cagra.3217s0008, Cagra.1268s0045, Cagra.0568s0159, Cagra.0277s0012, Cagra.7526s0002, Cagra.1670s0008, Cagra.1670s0022, Cagra.12385s0005, Cagra.1393s0003

Identifier: ASPARTATE-DEG1-PWY
Pathway class: L-aspartate Degradation
Evidence in the reference record: computational

Summary (from the reference record of this pathway):
In prokaryotes and eukaryotes the four-carbon amino acid aspartate is converted to the corresponding keto acid oxaloacetate by transamination using α-ketoglutarate as acceptor of the amino group. This reversible reaction also biosynthesizes aspartate (see pathway L-aspartate biosynthesis). Oxaloacetate is a tricarboxylic acid (TCA) cycle intermediate, as shown in the pathway link. Oxaloacetate can also be converted by phosphoenolpyruvate carboxykinase to phosphoenolpyruvate for use in gluconeogenesis (see pathway gluconeogenesis I). Aspartate is therefore a link between amino acid and carbohydrate metabolism. In addition, aspartate is a precursor for the biosynthesis of many other compounds including lysine, threonine, methionine and NAD+ (see aspartate superpathway and L-aspartate biosynthesis).

There are also several other routes for aspartate degradation. In mammals and most land vertebrates, aspartate can be degraded by entering the urea cycle at the point of citrulline, and is ultimately converted to fumarate (see pathway urea cycle). In another eukaryotic route, aspartate is degraded to malate as part of the reversible malate-aspartate shuttle found in liver, heart and kidney. This is one of several shuttle mechanisms used to transfer electrons from cytosolic NADH produced by glycolysis into the mitochondrion, because NADH itself cannot cross the inner mitochondrial membrane (see pathway L-aspartate degradation II). In prokaryotes, aspartate can be degraded to fumarate by aspartate ammonia-lyase (see pathway L-glutamate degradation II). [Voet04] [Gottschalk86] [Salway04a]
